L-threonine biosynthesis in Acidiluteibacter ferrifornacis

Class: Amino-acid biosynthesis. Proteins placed by automatic annotation (unreviewed entries).

Sub-pathway: L-threonine from L-aspartate
Step 1 of 5: aspartate kinase (EC 2.7.2.4). Genes: GQN54_01245 (A0A6N9NFZ5), GQN54_04195 (A0A6N9NHB3)
  L-aspartate + ATP = 4-phospho-L-aspartate + ADP [RHEA:23776]
Step 2 of 5: aspartate-semialdehyde dehydrogenase (EC 1.2.1.11). Genes: asd (GQN54_02500, A0A6N9NIC5)
  L-aspartate 4-semialdehyde + phosphate + NADP(+) = 4-phospho-L-aspartate + NADPH + H(+) [RHEA:24284]
